Organism: Toxocara canis. Proteins placed by automatic annotation (unreviewed entries).

Member: molybdopterin synthase (EC 2.8.1.12). Genes: Mocs2 (Tcan_14800, A0A0B2W540)
  2 [molybdopterin-synthase sulfur-carrier protein]-C-terminal-Gly-aminoethanethioate + cyclic pyranopterin phosphate + H2O = molybdopterin + 2 [molybdopterin-synthase sulfur-carrier protein]-C-terminal Gly-Gly + 2 H(+) [RHEA:26333]
Member: molybdopterin molybdotransferase (EC 2.10.1.1); molybdopterin adenylyltransferase (EC 2.7.7.75). Genes: GPHN (Tcan_13184, A0A0B2W4M2)
  adenylyl-molybdopterin + molybdate = Mo-molybdopterin + AMP + H(+) [RHEA:35047]
  molybdopterin + ATP + H(+) = adenylyl-molybdopterin + diphosphate [RHEA:31331]
Member: cyclic pyranopterin monophosphate synthase (EC 4.6.1.17); GTP 3',8-cyclase (EC 4.1.99.22). Genes: Mocs1 (Tcan_17362, A0A0B2UNN5), A0A183V249
  (8S)-3',8-cyclo-7,8-dihydroguanosine 5'-triphosphate = cyclic pyranopterin phosphate + diphosphate [RHEA:49580]
  GTP + AH2 + S-adenosyl-L-methionine = (8S)-3',8-cyclo-7,8-dihydroguanosine 5'-triphosphate + 5'-deoxyadenosine + L-methionine + A + H(+) [RHEA:49576]
Other members. Genes: Tcan_10687 (A0A0B2VHV5), A0A183UZV1

Pathway: molybdopterin biosynthesis (cofactor biosynthesis) in Toxocara canis.
